MapMan bin: Enzyme classification > EC_5 isomerases > EC_5.1 racemase or epimerase
Species: Magnolia biondii
Database: MapMan bin assignment (PLAZA 5.0)
Identifier: 50.5.1
Parent bin: Enzyme classification > EC_5 isomerases

Genes assigned to this bin (1):
- MBI12_g01751_MAGBIO
